Organism: Massiliimicrobium timonense. Proteins placed by automatic annotation (unreviewed entries).

Member: phosphate propanoyltransferase (EC 2.3.1.222). Genes: B5E75_07765 (A0A1Y4SVZ9)
  propanoyl-CoA + phosphate = propanoyl phosphate + CoA [RHEA:28046]

Pathway: 1,2-propanediol degradation (polyol metabolism) in Massiliimicrobium timonense.
